Glutathione metabolism in Agarivorans albus MKT 106

Class: Sulfur metabolism. Proteins placed by automatic annotation (unreviewed entries).

Member: glutathione gamma-glutamate hydrolase (EC 3.4.19.13); gamma-glutamyltransferase (EC 2.3.2.2). Genes: AALB_0622 (R9PGS1)
  an S-substituted glutathione + H2O = an S-substituted L-cysteinylglycine + L-glutamate [RHEA:59468]
  an N-terminal (5-L-glutamyl)-[peptide] + an alpha-amino acid = 5-L-glutamyl amino acid + an N-terminal L-alpha-aminoacyl-[peptide] [RHEA:23904]
  glutathione + H2O = L-cysteinylglycine + L-glutamate [RHEA:28807]
